One subsystem of AGORA2 Escherichia coli IMT2125, a genome-scale metabolic model of Escherichia coli IMT2125, version 2.01: 190 reactions and 28 genes (part 1 of 2).

1. 14-methyl-hexa-decanoyl-ACP[acyl-carrier-protein] transferase, EC 2.3.1.180
   14-methyl-hexa-decanoyl-ACP + Coenzyme A <=> acyl carrier protein + fa12coa,Anteiso-C17:0 CoA Anteisoheptadecanoyl-CoA  (cytosol)
   Genes: BN17_RS15910
   MetaNetX MNXR53361

2. 2-methylbutanoyl-CoA[acyl-carrier-protein] transferase, EC 2.3.1.180
   2-methylbutanoyl-CoA(4-) + acyl carrier protein <=> 2-methylbutanoyl-ACP,2-methylbutyryl-ACP + Coenzyme A  (cytosol)
   Genes: BN17_RS15910
   MetaNetX MNXR53357

3. 12-methyl-tetra-decanoyl-ACP[acyl-carrier-protein] transferase, EC 2.3.1.180
   12-methyl-tetra-decanoyl-ACP + Coenzyme A <=> acyl carrier protein + fa4coa,Anteiso-C15:0 CoA Anteisopentadecanoyl-CoA  (cytosol)
   Genes: BN17_RS15910
   MetaNetX MNXR53360

4. 2-methylpropionyl-CoA[acyl-carrier-protein] transferase, EC 2.3.1.180
   acyl carrier protein + isobutyryl-CoA(4-) <=> 2-methylpropionyl-ACP,isobutyryl-ACP + Coenzyme A  (cytosol)
   Genes: BN17_RS15910
   MetaNetX MNXR53359

5. 14-methyl-pentadecanoyl-ACP[acyl-carrier-protein] transferase, EC 2.3.1.180
   14-methyl-pentadecanoyl-ACP + Coenzyme A <=> acyl carrier protein + fa6coa,Iso-C16:0 CoA Isohexadecanoyl-CoA  (cytosol)
   Genes: BN17_RS15910
   MetaNetX MNXR53365

6. 15-methyl-hexa-decanoyl-ACP[acyl-carrier-protein] transferase, EC 2.3.1.180
   15-methyl-hexa-decanoyl-ACP + Coenzyme A <=> acyl carrier protein + fa11coa, Iso-C17:0 CoA Isoheptadecanoyl-CoA  (cytosol)
   Genes: BN17_RS15910
   MetaNetX MNXR53363

7. 13-methyl-tetra-decanoyl-ACP[acyl-carrier-protein] transferase, EC 2.3.1.180
   13-methyl-tetra-decanoyl-ACP + Coenzyme A <=> acyl carrier protein + fa3coa,Iso-C15:0 CoA Isopentadecanoyl-CoA  (cytosol)
   Genes: BN17_RS15910
   MetaNetX MNXR53362

8. 12-methyl-tridecanoyl-ACP[acyl-carrier-protein] transferase, EC 2.3.1.180
   12-methyl-tridecanoyl-ACP + Coenzyme A <=> acyl carrier protein + fa1coa,Iso-C14:0 CoA Isotetradecanoyl-CoA  (cytosol)
   Genes: BN17_RS15910
   MetaNetX MNXR53364

9. 3-methylbutanoyl-CoA[acyl-carrier-protein] transferase, EC 2.3.1.180
   acyl carrier protein + Isovaleryl-CoA <=> 3-methylbutanoyl-ACP,isovaleryl-ACP + Coenzyme A  (cytosol)
   Genes: BN17_RS15910
   MetaNetX MNXR53358

10. hexadecanoyl-ACP[acyl-carrier-protein] transferase, EC 2.3.1.180
   Coenzyme A + Palmitoyl-ACP (n-C16:0ACP) <=> acyl carrier protein + Palmitoyl-CoA (n-C16:0CoA)  (cytosol)
   Genes: BN17_RS15910
   MetaNetX MNXR78083

11. stearyl-ACP[acyl-carrier-protein] transferase, EC 2.3.1.180
   Coenzyme A + Octadecanoyl-ACP (n-C18:0ACP) <=> acyl carrier protein + Stearoyl-CoA (n-C18:0CoA)  (cytosol)
   Genes: BN17_RS15910
   MetaNetX MNXR53368

12. tetradecanoyl-ACP[acyl-carrier-protein] transferase, EC 2.3.1.180
   Coenzyme A + Myristoyl-ACP (n-C14:0ACP) <=> acyl carrier protein + Tetradecanoyl-CoA (n-C14:0CoA)  (cytosol)
   Genes: BN17_RS15910
   MetaNetX MNXR53366

13. myristoyl-1-acylglycerol-3-phosphate O-acyltransferase, EC 2.3.1.51
   1-tetradecanoyl-sn-glycerol 3-phosphate + Tetradecanoyl-CoA (n-C14:0CoA) => Coenzyme A + 1,2-ditetradecanoyl-sn-glycerol 3-phosphate  (cytosol)
   Genes: BN17_RS06765
   MetaNetX MNXR94333

14. CDP-diacylglycerol synthetase (n-C14:0), EC 2.7.7.41
   CTP + proton + 1,2-ditetradecanoyl-sn-glycerol 3-phosphate => CDP-1,2-ditetradecanoylglycerol + Diphosphate  (cytosol)
   Genes: BN17_RS20450 or BN17_RS14645
   MetaNetX MNXR82152

15. CDP-Diacylglycerol pyrophostatase (n-C14:0), EC 3.6.1.26
   CDP-1,2-ditetradecanoylglycerol + Water => CMP + 2 proton + 1,2-ditetradecanoyl-sn-glycerol 3-phosphate  (cytosol)
   Genes: BN17_RS23540
   MetaNetX MNXR81884

16. Phosphatidylglycerol synthase (n-C14:0), EC 2.7.8.5
   CDP-1,2-ditetradecanoylglycerol + Glycerol 3-phosphate => CMP + proton + Phosphatidylglycerophosphate (ditetradecanoyl, n-C14:0)  (cytosol)
   Genes: BN17_RS14650 or BN17_RS12355
   MetaNetX MNXR69693

17. phosphatidylglycerol phosphate phosphatase (n-C14:0), EC 3.1.3.27
   Water + Phosphatidylglycerophosphate (ditetradecanoyl, n-C14:0) => Phosphatidylglycerol (ditetradecanoyl, n-C14:0) + hydrogenphosphate  (cytosol)
   Genes: BN17_RS19315 or BN17_RS15130
   MetaNetX MNXR94243

18. myristoyl-cardiolipin synthase, EC 2.7.8.-
   2 Phosphatidylglycerol (ditetradecanoyl, n-C14:0) <=> cardiolipin (tetratetradecanoyl, n-C14:0) + Glycerol  (cytosol)
   Genes: BN17_RS15270 or BN17_RS17650
   MetaNetX MNXR94338

19. palmitoyl-cardiolipin synthase, EC 2.7.8.-
   2 Phosphatidylglycerol (dihexadecanoyl, n-C16:0) <=> cardiolipin (tetrahexadecanoyl, n-C16:0) + Glycerol  (cytosol)
   Genes: BN17_RS17650 or BN17_RS15270
   MetaNetX MNXR80553

20. stearoyl-cardiolipin synthase, EC 2.7.8.-
   2 Phosphatidylglycerol (dioctadecanoyl, n-C18:0) <=> cardiolipin (tetraoctadecanoyl, n-C18:0) + Glycerol  (cytosol)
   Genes: BN17_RS17650 or BN17_RS15270
   MetaNetX MNXR80555

21. anteisopentadecanoyl-cardiolipin synthase, EC 2.7.8.-
   2 Phosphatidylglycerol (12-methyl-tetradecanoyl, anteiso-C15) <=> cardiolipin (12-methyl-tetradecanoyl, anteiso-C15) + Glycerol  (cytosol)
   Genes: BN17_RS17650 or BN17_RS15270
   MetaNetX MNXR80560

22. anteisoheptadecanoyl-cardiolipin synthase, EC 2.7.8.-
   2 Phosphatidylglycerol (14-methyl-hexadecanoyl, anteiso-C17) <=> cardiolipin (14-methyl-hexadecanoyl, anteiso-C17) + Glycerol  (cytosol)
   Genes: BN17_RS17650 or BN17_RS15270
   MetaNetX MNXR80557

23. isotetradecanoyl-cardiolipin synthase, EC 2.7.8.-
   2 Phosphatidylglycerol (12-methyltridecanoyl, iso-C14) <=> cardiolipin (12-methyl-tridecanoyl, iso-C14) + Glycerol  (cytosol)
   Genes: BN17_RS15270 or BN17_RS17650
   MetaNetX MNXR80558

24. isopentadecanoyl-cardiolipin synthase, EC 2.7.8.-
   2 Phosphatidylglycerol (13-methyltetradecanoyl, iso-C15) <=> cardiolipin (13-methyl-tetradecanoyl, iso-C15) + Glycerol  (cytosol)
   Genes: BN17_RS17650 or BN17_RS15270
   MetaNetX MNXR80559

25. isohexadecanoyl-cardiolipin synthase, EC 2.7.8.-
   2 Phosphatidylglycerol (14-methylpentadecanoyl, iso-C16) <=> cardiolipin (14-methyl-pentadecanoyl, iso-C16) + Glycerol  (cytosol)
   Genes: BN17_RS15270 or BN17_RS17650
   MetaNetX MNXR80561

26. isoheptadecanoyl-cardiolipin synthase, EC 2.7.8.-
   2 Phosphatidylglycerol (15-methyl-hexadecanoyl, iso-C17) <=> cardiolipin (15-methyl-hexadecanoyl, iso-C17) + Glycerol  (cytosol)
   Genes: BN17_RS17650 or BN17_RS15270
   MetaNetX MNXR80556

27. Glycerol dehydrogenase, EC 1.1.1.6
   Glycerol + Nicotinamide adenine dinucleotide => glycerone + proton + Nicotinamide adenine dinucleotide - reduced  (cytosol)
   Genes: BN17_RS23580 or BN17_RS18580 or BN17_RS02345
   MetaNetX MNXR69172

28. Glycerol Kinase, EC 2.7.1.30
   ATP + Glycerol => ADP + Glycerol 3-phosphate + proton  (cytosol)
   Genes: BN17_RS02445
   Rhea 21647; KEGG R00847; MetaNetX MNXR100348

29. glycerol-3-phosphate acyltransferase (C12:0), EC 2.3.1.15
   Dodecanoyl-ACP (n-C12:0ACP) + Glycerol 3-phosphate => 1-acyl-sn-glycerol 3-phosphate(2-) + acyl carrier protein  (cytosol)
   Genes: BN17_RS01855 or (BN17_RS06535 and BN17_RS15920)
   MetaNetX MNXR55513

30. 1-tetradecanoyl-sn-glycerol 3-phosphate O-acyltransferase (n-C12:0), EC 2.3.1.51
   1-acyl-sn-glycerol 3-phosphate(2-) + Dodecanoyl-ACP (n-C12:0ACP) => acyl carrier protein + 1,2-didodecanoyl-sn-glycerol 3-phosphate  (cytosol)
   Genes: BN17_RS06765
   MetaNetX MNXR68311

31. CDP-diacylglycerol synthetase (n-C12:0), EC 2.7.7.41
   CTP + proton + 1,2-didodecanoyl-sn-glycerol 3-phosphate => CDP-1,2-didodecanoylglycerol + Diphosphate  (cytosol)
   Genes: BN17_RS20450 or BN17_RS14645
   MetaNetX MNXR68647

32. CDP-Diacylglycerol pyrophostatase (n-C12:0), EC 3.6.1.26
   CDP-1,2-didodecanoylglycerol + Water => CMP + 2 proton + 1,2-didodecanoyl-sn-glycerol 3-phosphate  (cytosol)
   Genes: BN17_RS23540
   MetaNetX MNXR68488

33. Phosphatidylglycerol synthase (n-C12:0), EC 2.7.8.5
   CDP-1,2-didodecanoylglycerol + Glycerol 3-phosphate => CMP + proton + Phosphatidylglycerophosphate (didodecanoyl, n-C12:0)  (cytosol)
   Genes: BN17_RS12355 or BN17_RS14650
   MetaNetX MNXR69692

34. phosphatidylglycerol phosphate phosphatase (n-C14:0), EC 3.1.3.27
   Water + Phosphatidylglycerophosphate (didodecanoyl, n-C12:0) => Phosphatidylglycerol (didodecanoyl, n-C12:0) + hydrogenphosphate  (cytosol)
   Genes: BN17_RS19315 or BN17_RS15130
   MetaNetX MNXR69680

35. Phosphatidylserine syntase (n-C12:0), EC 2.7.8.8
   CDP-1,2-didodecanoylglycerol + L-serine => CMP + proton + phosphatidylserine (didodecanoyl, n-C12:0)  (cytosol)
   Genes: BN17_RS09230
   MetaNetX MNXR69812

36. Phosphatidylserine decarboxylase (n-C12:0), EC 4.1.1.65
   proton + phosphatidylserine (didodecanoyl, n-C12:0) => Carbon dioxide + phosphatidylethanolamine (didodecanoyl, n-C12:0)  (cytosol)
   Genes: BN17_RS01285
   MetaNetX MNXR84034

37. Lysophospholipase L1 (2-acylglycerophosphotidate, n-C12:0), EC 3.1.1.5
   1-acyl-sn-glycerol 3-phosphate(2-) + Water => laurate + Glycerol 3-phosphate + proton  (cytosol)
   Genes: BN17_RS02925
   MetaNetX MNXR3269

38. glycerol-3-phosphate acyltransferase (C14:0), EC 2.3.1.15
   Glycerol 3-phosphate + Myristoyl-ACP (n-C14:0ACP) => 1-tetradecanoyl-sn-glycerol 3-phosphate + acyl carrier protein  (cytosol)
   Genes: BN17_RS01855 or (BN17_RS15920 and BN17_RS06535)
   MetaNetX MNXR69065

39. 1-tetradecanoyl-sn-glycerol 3-phosphate O-acyltransferase (n-C14:0), EC 2.3.1.51
   1-tetradecanoyl-sn-glycerol 3-phosphate + Myristoyl-ACP (n-C14:0ACP) => acyl carrier protein + 1,2-ditetradecanoyl-sn-glycerol 3-phosphate  (cytosol)
   Genes: BN17_RS06765
   MetaNetX MNXR81582

40. Lysophospholipase L1 (2-acylglycerophosphotidate, n-C14:0), EC 3.1.1.5
   1-tetradecanoyl-sn-glycerol 3-phosphate + Water => Glycerol 3-phosphate + proton + tetradecanoate (n-C14:0)  (cytosol)
   Genes: BN17_RS02925
   MetaNetX MNXR3270

41. glycerol-3-phosphate acyltransferase (C14:1), EC 2.3.1.15
   Glycerol 3-phosphate + cis-tetradec-7-enoyl-[acyl-carrier protein] (n-C14:1) => 1-tetradec-7-enoyl-sn-glycerol 3-phosphate + acyl carrier protein  (cytosol)
   Genes: BN17_RS01855 or (BN17_RS06535 and BN17_RS15920)
   MetaNetX MNXR69066

42. 1-tetradec-7-enoyl-sn-glycerol 3-phosphate O-acyltransferase (n-C14:1), EC 2.3.1.51
   1-tetradec-7-enoyl-sn-glycerol 3-phosphate + cis-tetradec-7-enoyl-[acyl-carrier protein] (n-C14:1) => acyl carrier protein + 1,2-ditetradec-7-enoyl-sn-glycerol 3-phosphate  (cytosol)
   Genes: BN17_RS06765
   MetaNetX MNXR68313

43. CDP-diacylglycerol synthetase (n-C14:1), EC 2.7.7.41
   CTP + proton + 1,2-ditetradec-7-enoyl-sn-glycerol 3-phosphate => CDP-1,2-ditetradec-7-enoylglycerol + Diphosphate  (cytosol)
   Genes: BN17_RS20450 or BN17_RS14645
   MetaNetX MNXR68649

44. CDP-Diacylglycerol pyrophostatase (n-C14:1), EC 3.6.1.26
   CDP-1,2-ditetradec-7-enoylglycerol + Water => CMP + 2 proton + 1,2-ditetradec-7-enoyl-sn-glycerol 3-phosphate  (cytosol)
   Genes: BN17_RS23540
   MetaNetX MNXR68490

45. Phosphatidylglycerol synthase (n-C14:1), EC 2.7.8.5
   CDP-1,2-ditetradec-7-enoylglycerol + Glycerol 3-phosphate => CMP + proton + Phosphatidylglycerophosphate (ditetradec-7-enoyl, n-C14:1)  (cytosol)
   Genes: BN17_RS12355 or BN17_RS14650
   MetaNetX MNXR69694

46. phosphatidylglycerol phosphate phosphatase (n-C14:1), EC 3.1.3.27
   Water + Phosphatidylglycerophosphate (ditetradec-7-enoyl, n-C14:1) => Phosphatidylglycerol (ditetradec-7-enoyl, n-C14:1) + hydrogenphosphate  (cytosol)
   Genes: BN17_RS19315 or BN17_RS15130
   MetaNetX MNXR94244

47. Phosphatidylserine syntase (n-C14:1), EC 2.7.8.8
   CDP-1,2-ditetradec-7-enoylglycerol + L-serine => CMP + proton + phosphatidylserine (ditetradec-7-enoyl, n-C14:1)  (cytosol)
   Genes: BN17_RS09230
   MetaNetX MNXR69814

48. Phosphatidylserine decarboxylase (n-C14:1), EC 4.1.1.65
   proton + phosphatidylserine (ditetradec-7-enoyl, n-C14:1) => Carbon dioxide + phosphatidylethanolamine (ditetradec-7-enoyl, n-C14:1)  (cytosol)
   Genes: BN17_RS01285
   MetaNetX MNXR94266

49. Lysophospholipase L1 (2-acylglycerophosphotidate, n-C14:1), EC 3.1.1.5
   1-tetradec-7-enoyl-sn-glycerol 3-phosphate + Water => Glycerol 3-phosphate + proton + tetradecenoate (n-C14:1)  (cytosol)
   Genes: BN17_RS02925
   MetaNetX MNXR69333

50. glycerol-3-phosphate acyltransferase (C16:0), EC 2.3.1.15
   Glycerol 3-phosphate + Palmitoyl-ACP (n-C16:0ACP) => 1-hexadecanoyl-sn-glycerol 3-phosphate + acyl carrier protein  (cytosol)
   Genes: BN17_RS01855 or (BN17_RS06535 and BN17_RS15920)
   MetaNetX MNXR69067

51. palmitoyl-1-acylglycerol-3-phosphate O-acyltransferase, EC 2.3.1.51
   1-hexadecanoyl-sn-glycerol 3-phosphate + Palmitoyl-CoA (n-C16:0CoA) => Coenzyme A + 1,2-dihexadecanoyl-sn-glycerol 3-phosphate  (cytosol)
   Genes: BN17_RS06765
   MetaNetX MNXR94332

52. CDP-diacylglycerol synthetase (n-C16:0), EC 2.7.7.41
   CTP + proton + 1,2-dihexadecanoyl-sn-glycerol 3-phosphate => CDP-1,2-dihexadecanoylglycerol + Diphosphate  (cytosol)
   Genes: BN17_RS20450 or BN17_RS14645
   MetaNetX MNXR82153

53. CDP-Diacylglycerol pyrophostatase (n-C16:0), EC 3.6.1.26
   CDP-1,2-dihexadecanoylglycerol + Water => CMP + 2 proton + 1,2-dihexadecanoyl-sn-glycerol 3-phosphate  (cytosol)
   Genes: BN17_RS23540
   MetaNetX MNXR81885

54. Phosphatidylglycerol synthase (n-C16:0), EC 2.7.8.5
   CDP-1,2-dihexadecanoylglycerol + Glycerol 3-phosphate => CMP + proton + Phosphatidylglycerophosphate (dihexadecanoyl, n-C16:0)  (cytosol)
   Genes: BN17_RS14650 or BN17_RS12355
   MetaNetX MNXR69695

55. phosphatidylglycerol phosphate phosphatase (n-C16:0), EC 3.1.3.27
   Water + Phosphatidylglycerophosphate (dihexadecanoyl, n-C16:0) => Phosphatidylglycerol (dihexadecanoyl, n-C16:0) + hydrogenphosphate  (cytosol)
   Genes: BN17_RS19315 or BN17_RS15130
   MetaNetX MNXR69683

56. Phosphatidylserine syntase (n-C16:0), EC 2.7.8.8
   CDP-1,2-dihexadecanoylglycerol + L-serine => CMP + proton + phosphatidylserine (dihexadecanoyl, n-C16:0)  (cytosol)
   Genes: BN17_RS09230
   MetaNetX MNXR69815

57. Phosphatidylserine decarboxylase (n-C16:0), EC 4.1.1.65
   proton + phosphatidylserine (dihexadecanoyl, n-C16:0) => Carbon dioxide + phosphatidylethanolamine (dihexadecanoyl, n-C16:0)  (cytosol)
   Genes: BN17_RS01285
   MetaNetX MNXR69804

58. 1-hexadecanoyl-sn-glycerol 3-phosphate O-acyltransferase (n-C16:0), EC 2.3.1.51
   1-hexadecanoyl-sn-glycerol 3-phosphate + Palmitoyl-ACP (n-C16:0ACP) => acyl carrier protein + 1,2-dihexadecanoyl-sn-glycerol 3-phosphate  (cytosol)
   Genes: BN17_RS06765
   MetaNetX MNXR81583

59. Lysophospholipase L1 (2-acylglycerophosphotidate, n-C16:0), EC 3.1.1.5
   1-hexadecanoyl-sn-glycerol 3-phosphate + Water => Glycerol 3-phosphate + proton + Hexadecanoate (n-C16:0)  (cytosol)
   Genes: BN17_RS02925
   MetaNetX MNXR69334

60. glycerol-3-phosphate acyltransferase (C16:1), EC 2.3.1.15
   Glycerol 3-phosphate + cis-hexadec-9-enoyl-[acyl-carrier protein] (n-C16:1) => 1-hexadec-9-enoyl-sn-glycerol 3-phosphate + acyl carrier protein  (cytosol)
   Genes: BN17_RS01855 or (BN17_RS15920 and BN17_RS06535)
   MetaNetX MNXR82925

61. 1-hexadec-7-enoyl-sn-glycerol 3-phosphate O-acyltransferase (n-C16:1), EC 2.3.1.51
   1-hexadec-9-enoyl-sn-glycerol 3-phosphate + cis-hexadec-9-enoyl-[acyl-carrier protein] (n-C16:1) => acyl carrier protein + 1,2-dihexadec-9-enoyl-sn-glycerol 3-phosphate  (cytosol)
   Genes: BN17_RS06765
   MetaNetX MNXR81585

62. CDP-diacylglycerol synthetase (n-C16:1), EC 2.7.7.41
   CTP + proton + 1,2-dihexadec-9-enoyl-sn-glycerol 3-phosphate => CDP-1,2-dihexadec-9-enoylglycerol + Diphosphate  (cytosol)
   Genes: BN17_RS14645 or BN17_RS20450
   MetaNetX MNXR68652

63. CDP-Diacylglycerol pyrophostatase (n-C16:1), EC 3.6.1.26
   CDP-1,2-dihexadec-9-enoylglycerol + Water => CMP + 2 proton + 1,2-dihexadec-9-enoyl-sn-glycerol 3-phosphate  (cytosol)
   Genes: BN17_RS23540
   MetaNetX MNXR68493

64. Phosphatidylglycerol synthase (n-C16:1), EC 2.7.8.5
   CDP-1,2-dihexadec-9-enoylglycerol + Glycerol 3-phosphate => CMP + proton + Phosphatidylglycerophosphate (dihexadec-9-enoyl, n-C16:1)  (cytosol)
   Genes: BN17_RS12355 or BN17_RS14650
   MetaNetX MNXR69697

65. phosphatidylglycerol phosphate phosphatase (n-C16:1), EC 3.1.3.27
   Water + Phosphatidylglycerophosphate (dihexadec-9-enoyl, n-C16:1) => Phosphatidylglycerol (dihexadec-9-enoyl, n-C16:1) + hydrogenphosphate  (cytosol)
   Genes: BN17_RS19315 or BN17_RS15130
   MetaNetX MNXR69685

66. Phosphatidylserine syntase (n-C16:1), EC 2.7.8.8
   CDP-1,2-dihexadec-9-enoylglycerol + L-serine => CMP + proton + phosphatidylserine (dihexadec-9-enoyl, n-C16:1)  (cytosol)
   Genes: BN17_RS09230
   MetaNetX MNXR69816

67. Phosphatidylserine decarboxylase (n-C16:1), EC 4.1.1.65
   proton + phosphatidylserine (dihexadec-9-enoyl, n-C16:1) => Carbon dioxide + phosphatidylethanolamine (dihexadec-9enoyl, n-C16:1)  (cytosol)
   Genes: BN17_RS01285
   MetaNetX MNXR84036

68. Lysophospholipase L1 (2-acylglycerophosphotidate, n-C16:1), EC 3.1.1.5
   1-hexadec-9-enoyl-sn-glycerol 3-phosphate + Water => Glycerol 3-phosphate + proton + Hexadecenoate (n-C16:1)  (cytosol)
   Genes: BN17_RS02925
   MetaNetX MNXR80380

69. glycerol-3-phosphate acyltransferase (C18:0), EC 2.3.1.15
   Glycerol 3-phosphate + Octadecanoyl-ACP (n-C18:0ACP) => 1-octadecanoyl-sn-glycerol 3-phosphate + acyl carrier protein  (cytosol)
   Genes: BN17_RS01855 or (BN17_RS06535 and BN17_RS15920)
   MetaNetX MNXR82926

70. stearoyl-1-acylglycerol-3-phosphate O-acyltransferase, EC 2.3.1.51
   1-octadecanoyl-sn-glycerol 3-phosphate + Stearoyl-CoA (n-C18:0CoA) => Coenzyme A + 1,2-dioctadecanoyl-sn-glycerol 3-phosphate  (cytosol)
   Genes: BN17_RS06765
   MetaNetX MNXR94334

71. CDP-diacylglycerol synthetase (n-C18:0), EC 2.7.7.41
   CTP + proton + 1,2-dioctadecanoyl-sn-glycerol 3-phosphate => CDP-1,2-dioctadecanoylglycerol + Diphosphate  (cytosol)
   Genes: BN17_RS20450 or BN17_RS14645
   MetaNetX MNXR82154

72. CDP-Diacylglycerol pyrophostatase (n-C18:0), EC 3.6.1.26
   CDP-1,2-dioctadecanoylglycerol + Water => CMP + 2 proton + 1,2-dioctadecanoyl-sn-glycerol 3-phosphate  (cytosol)
   Genes: BN17_RS23540
   MetaNetX MNXR81886

73. Phosphatidylglycerol synthase (n-C18:0), EC 2.7.8.5
   CDP-1,2-dioctadecanoylglycerol + Glycerol 3-phosphate => CMP + proton + Phosphatidylglycerophosphate (dioctadecanoyl, n-C18:0)  (cytosol)
   Genes: BN17_RS14650 or BN17_RS12355
   MetaNetX MNXR69698

74. phosphatidylglycerol phosphate phosphatase (n-C18:0), EC 3.1.3.27
   Water + Phosphatidylglycerophosphate (dioctadecanoyl, n-C18:0) => Phosphatidylglycerol (dioctadecanoyl, n-C18:0) + hydrogenphosphate  (cytosol)
   Genes: BN17_RS19315 or BN17_RS15130
   MetaNetX MNXR69686

75. Phosphatidylserine syntase (n-C18:0), EC 2.7.8.8
   CDP-1,2-dioctadecanoylglycerol + L-serine => CMP + proton + phosphatidylserine (dioctadecanoyl, n-C18:0)  (cytosol)
   Genes: BN17_RS09230
   MetaNetX MNXR69817

76. Phosphatidylserine decarboxylase (n-C18:0), EC 4.1.1.65
   proton + phosphatidylserine (dioctadecanoyl, n-C18:0) => Carbon dioxide + phosphatidylethanolamine (dioctadecanoyl, n-C18:0)  (cytosol)
   Genes: BN17_RS01285
   MetaNetX MNXR69806

77. 1-octadecanoyl-sn-glycerol 3-phosphate O-acyltransferase (n-C18:0), EC 2.3.1.51
   1-octadecanoyl-sn-glycerol 3-phosphate + Octadecanoyl-ACP (n-C18:0ACP) => acyl carrier protein + 1,2-dioctadecanoyl-sn-glycerol 3-phosphate  (cytosol)
   Genes: BN17_RS06765
   MetaNetX MNXR81586

78. Lysophospholipase L1 (2-acylglycerophosphotidate, n-C18:0), EC 3.1.1.5
   1-octadecanoyl-sn-glycerol 3-phosphate + Water => Glycerol 3-phosphate + proton + octadecanoate (n-C18:0)  (cytosol)
   Genes: BN17_RS02925
   MetaNetX MNXR69336

79. glycerol-3-phosphate acyltransferase (C18:1), EC 2.3.1.15
   Glycerol 3-phosphate + cis-octadec-11-enoyl-[acyl-carrier protein] (n-C18:1) => 1-octadec-11-enoyl-sn-glycerol 3-phosphate + acyl carrier protein  (cytosol)
   Genes: BN17_RS01855 or (BN17_RS06535 and BN17_RS15920)
   MetaNetX MNXR82928

80. 1-octadec-7-enoyl-sn-glycerol 3-phosphate O-acyltransferase (n-C18:1), EC 2.3.1.51
   1-octadec-11-enoyl-sn-glycerol 3-phosphate + cis-octadec-11-enoyl-[acyl-carrier protein] (n-C18:1) => acyl carrier protein + 1,2-dioctadec-11-enoyl-sn-glycerol 3-phosphate  (cytosol)
   Genes: BN17_RS06765
   MetaNetX MNXR81588

81. CDP-diacylglycerol synthetase (n-C18:1), EC 2.7.7.41
   CTP + proton + 1,2-dioctadec-11-enoyl-sn-glycerol 3-phosphate => CDP-1,2-dioctadec-11-enoylglycerol + Diphosphate  (cytosol)
   Genes: BN17_RS20450 or BN17_RS14645
   MetaNetX MNXR68654

82. CDP-Diacylglycerol pyrophostatase (n-C18:1), EC 3.6.1.26
   CDP-1,2-dioctadec-11-enoylglycerol + Water => CMP + 2 proton + 1,2-dioctadec-11-enoyl-sn-glycerol 3-phosphate  (cytosol)
   Genes: BN17_RS23540
   MetaNetX MNXR68495

83. Phosphatidylglycerol synthase (n-C18:1), EC 2.7.8.5
   CDP-1,2-dioctadec-11-enoylglycerol + Glycerol 3-phosphate => CMP + proton + Phosphatidylglycerophosphate (dioctadec-11-enoyl, n-C18:1)  (cytosol)
   Genes: BN17_RS14650 or BN17_RS12355
   MetaNetX MNXR69699

84. phosphatidylglycerol phosphate phosphatase (n-C18:1), EC 3.1.3.27
   Water + Phosphatidylglycerophosphate (dioctadec-11-enoyl, n-C18:1) => Phosphatidylglycerol (dioctadec-11-enoyl, n-C18:1) + hydrogenphosphate  (cytosol)
   Genes: BN17_RS19315 or BN17_RS15130
   MetaNetX MNXR69687

85. Phosphatidylserine syntase (n-C18:1), EC 2.7.8.8
   CDP-1,2-dioctadec-11-enoylglycerol + L-serine => CMP + proton + phosphatidylserine (dioctadec-11-enoyl, n-C18:1)  (cytosol)
   Genes: BN17_RS09230
   MetaNetX MNXR69818

86. Phosphatidylserine decarboxylase (n-C18:1), EC 4.1.1.65
   proton + phosphatidylserine (dioctadec-11-enoyl, n-C18:1) => Carbon dioxide + phosphatidylethanolamine (dioctadec-11-enoyl, n-C18:1)  (cytosol)
   Genes: BN17_RS01285
   MetaNetX MNXR69807

87. Lysophospholipase L1 (2-acylglycerophosphotidate, n-C18:1), EC 3.1.1.5
   1-octadec-11-enoyl-sn-glycerol 3-phosphate + Water => Glycerol 3-phosphate + proton + octadecenoate (n-C18:1)  (cytosol)
   Genes: BN17_RS02925
   MetaNetX MNXR69337

88. anteisopentadecanoyl-glycerol-3-phosphate O-acyltransferase, EC 2.3.1.15
   fa4coa,Anteiso-C15:0 CoA Anteisopentadecanoyl-CoA + Glycerol 3-phosphate + proton => 1-anteisopentadecanoyl-sn-glycerol 3-phosphate (12-methyl-tetradecanoyl, anteiso-C15) + Coenzyme A  (cytosol)
   Genes: BN17_RS01855 or (BN17_RS06535 and BN17_RS15920)
   MetaNetX MNXR28666

89. anteisopentadecanoyl-1-acylglycerol-3-phosphate O-acyltransferase, EC 2.3.1.51
   1-anteisopentadecanoyl-sn-glycerol 3-phosphate (12-methyl-tetradecanoyl, anteiso-C15) + fa4coa,Anteiso-C15:0 CoA Anteisopentadecanoyl-CoA => Coenzyme A + proton + 1,2-dianteisopentadecanoyl-sn-glycerol 3-phosphate (12-methyl-tetradecanoyl, anteiso-C15)  (cytosol)
   Genes: BN17_RS06765
   MetaNetX MNXR28675

90. anteisopentadecanoyl-phosphatidate cytidylyltransferase, EC 2.7.7.41
   CTP + proton + 1,2-dianteisopentadecanoyl-sn-glycerol 3-phosphate (12-methyl-tetradecanoyl, anteiso-C15) => CDP-1,2-dianteisopentadecanoylglycerol (12-methyl-tetradecanoyl, anteiso-C15) + Diphosphate  (cytosol)
   Genes: BN17_RS20450 or BN17_RS14645
   MetaNetX MNXR80505

91. anteisopentadecanoyl-CDPdiacylglycerolsn-glycerol-3-phosphate 3-phosphatidyltransferase, EC 2.7.8.5
   CDP-1,2-dianteisopentadecanoylglycerol (12-methyl-tetradecanoyl, anteiso-C15) + Glycerol 3-phosphate => CMP + proton + Phosphatidylglycerophosphate (12-methyl-tetradecanoyl, anteiso-C15)  (cytosol)
   Genes: BN17_RS12355 or BN17_RS14650
   MetaNetX MNXR28720

92. anteisopentadecanoyl-Phosphatidylglycerophosphate phosphohydrolase, EC 3.1.3.27
   Water + Phosphatidylglycerophosphate (12-methyl-tetradecanoyl, anteiso-C15) => Phosphatidylglycerol (12-methyl-tetradecanoyl, anteiso-C15) + hydrogenphosphate  (cytosol)
   Genes: BN17_RS19315 or BN17_RS15130
   MetaNetX MNXR28726

93. anteisopentadecanoyl-CDPdiacylglycerol-serine O-phosphatidyltransferase, EC 2.7.8.8
   CDP-1,2-dianteisopentadecanoylglycerol (12-methyl-tetradecanoyl, anteiso-C15) + L-serine => CMP + proton + Phosphatidylserine (12-methyl-tetradecanoyl, anteiso-C15)  (cytosol)
   Genes: BN17_RS09230
   MetaNetX MNXR28687

94. anteisopentadecanoyl-phosphatidylserine decarboxylase, EC 4.1.1.65
   proton + Phosphatidylserine (12-methyl-tetradecanoyl, anteiso-C15) => Carbon dioxide + Phosphatidylethanolamine (12-methyl-tetradecanoyl, anteiso-C15)  (cytosol)
   Genes: BN17_RS01285
   MetaNetX MNXR28693

95. anteisoheptadecanoyl-glycerol-3-phosphate O-acyltransferase, EC 2.3.1.15
   fa12coa,Anteiso-C17:0 CoA Anteisoheptadecanoyl-CoA + Glycerol 3-phosphate => 1-anteisoheptadecanoyl-sn-glycerol 3-phosphate (14-methyl-hexadecanoyl, anteiso-C17) + Coenzyme A  (cytosol)
   Genes: BN17_RS01855 or (BN17_RS06535 and BN17_RS15920)
   MetaNetX MNXR28663

96. anteisoheptadecanoyl-1-acylglycerol-3-phosphate O-acyltransferase, EC 2.3.1.51
   1-anteisoheptadecanoyl-sn-glycerol 3-phosphate (14-methyl-hexadecanoyl, anteiso-C17) + fa12coa,Anteiso-C17:0 CoA Anteisoheptadecanoyl-CoA => Coenzyme A + 1,2-dianteisoheptadecanoyl-sn-glycerol 3-phosphate (14-methyl-hexadecanoyl, anteiso-C17)  (cytosol)
   Genes: BN17_RS06765
   MetaNetX MNXR28671

97. anteisoheptadecanoyl-phosphatidate cytidylyltransferase, EC 2.7.7.41
   CTP + proton + 1,2-dianteisoheptadecanoyl-sn-glycerol 3-phosphate (14-methyl-hexadecanoyl, anteiso-C17) => CDP-1,2-dianteisoheptadecanoylglycerol (14-methyl-hexadecanoyl, anteiso-C17) + Diphosphate  (cytosol)
   Genes: BN17_RS14645 or BN17_RS20450
   MetaNetX MNXR80502

98. anteisoheptadecanoyl-CDPdiacylglycerolsn-glycerol-3-phosphate 3-phosphatidyltransferase, EC 2.7.8.5
   CDP-1,2-dianteisoheptadecanoylglycerol (14-methyl-hexadecanoyl, anteiso-C17) + Glycerol 3-phosphate => CMP + proton + Phosphatidylglycerophosphate (14-methyl-hexadecanoyl, anteiso-C17)  (cytosol)
   Genes: BN17_RS14650 or BN17_RS12355
   MetaNetX MNXR28717

Subsystem: Glycerophospholipid metabolism